L-threonine biosynthesis in Natrinema saccharevitans

Class: Amino-acid biosynthesis. Proteins placed by automatic annotation (unreviewed entries).

Sub-pathway: L-threonine from L-aspartate
Step 1 of 5: aspartate kinase (EC 2.7.2.4). Genes: A6E15_16085 (A0A1S8B0E5)
  L-aspartate + ATP = 4-phospho-L-aspartate + ADP [RHEA:23776]
Step 4 of 5: homoserine kinase (EC 2.7.1.39). Genes: thrB (A6E15_01765, A0A1S8AT87)
  L-homoserine + ATP = O-phospho-L-homoserine + ADP + H(+) [RHEA:13985]
Step 5 of 5: threonine synthase (EC 4.2.3.1). Genes: A6E15_18490 (A0A1S8AS28), A6E15_15210 (A0A1S8AZY8)
  O-phospho-L-homoserine + H2O = L-threonine + phosphate [RHEA:10840]

Not placed at a step:
Other members. Genes: A6E15_02020 (A0A1S8ASZ2)
